C5-Branched dibasic acid metabolism - Rhizosphaericola mali
KEGG pathway arac00660
Organism: Rhizosphaericola mali (Prokaryotes > Bacteria > Bacteroidota > Rhizosphaericola)
Genes are placed on KEGG's reference pathway by orthology. The organism may not use every step.
Class: Metabolism > Carbohydrate metabolism

## Isoleucine biosynthesis, pyruvate => 2-oxobutanoate (module M00535, partly present)
1) Pyruvate => (R)-2-Methylmalate. Reaction R07399. No gene is listed for this step.
2) (R)-2-Methylmalate <=> 2-Methylmaleate. (R)-2-Methylmalate <=> 2-Methylmaleate + H2O (R03896, EC 4.2.1.35). Catalysed by 3-isopropylmalate/(R)-2-methylmalate dehydratase large subunit: leuC (E0W69_011030); 3-isopropylmalate/(R)-2-methylmalate dehydratase small subunit: leuD (E0W69_011045).
3) 2-Methylmaleate <=> D-erythro-3-Methylmalate. 2-Methylmaleate + H2O <=> D-erythro-3-Methylmalate (R03898, EC 4.2.1.35). Catalysed by 3-isopropylmalate/(R)-2-methylmalate dehydratase large subunit: leuC; 3-isopropylmalate/(R)-2-methylmalate dehydratase small subunit: leuD.
4) D-erythro-3-Methylmalate <=> 2-Oxobutanoate. 2-Oxobutanoate + CO2 + NADH + H+ <=> D-erythro-3-Methylmalate + NAD+ (R00994, EC 1.1.1.85). Catalysed by 3-isopropylmalate dehydrogenase: leuB (E0W69_011055).

## Further reactions
- Pyruvate => (S)-2-Acetolactate. (S)-2-Acetolactate + CO2 <=> 2 Pyruvate (R00226, EC 2.2.1.6). Catalysed by acetolactate synthase I/II/III large subunit: alsS (E0W69_010280), ilvB (E0W69_011065), E0W69_011180; acetolactate synthase I/III small subunit: ilvN (E0W69_011070).
- (S)-2-Acetolactate => (R)-Acetoin. (S)-2-Acetolactate <=> (R)-Acetoin + CO2 (R02948, EC 4.1.1.5). Catalysed by acetolactate decarboxylase: budA (E0W69_010285).
- Itaconate <=> Itaconyl-CoA. ATP + Itaconate + CoA <=> ADP + Orthophosphate + Itaconyl-CoA (R02404, EC 6.2.1.5). Catalysed by succinyl-CoA synthetase alpha subunit: sucD (E0W69_000490); succinyl-CoA synthetase beta subunit: sucC (E0W69_010370).
- Itaconyl-CoA <=> Itaconate. Succinyl-CoA + Itaconate <=> Succinate + Itaconyl-CoA (R02407, EC 2.8.3.-). Catalysed by itaconate CoA-transferase: E0W69_008620.
- (3S)-Citramalyl-CoA <=> Pyruvate. (3S)-Citramalyl-CoA <=> Acetyl-CoA + Pyruvate (R00237, EC 4.1.3.25). Catalysed by (S)-citramalyl-CoA lyase: E0W69_008610.
- (3S)-Citramalyl-CoA <=> Itaconyl-CoA. (3S)-Citramalyl-CoA <=> Itaconyl-CoA + H2O (R02491, EC 4.2.1.56). Catalysed by itaconyl-CoA hydratase: E0W69_008615.
